Cysteine Metabolism in Mariniphaga anaerophila DSM 26910
Subsystem of EMBL GEMs Mariniphaga anaerophila DSM 26910, a genome-scale metabolic model of Mariniphaga anaerophila DSM 26910. It holds 14 reactions and 13 genes.
The model file names no subsystems; reactions are grouped by the subsystem or pathway that their identifiers have in BiGG, VMH, KEGG or MetaCyc, so a group may be only a fragment of its pathway.

1. Alanyl aminopeptidase (cys-gly) (AMPTASECG), EC 3.4.13.18
   Cys-Gly + H2O => L-Cysteine + Glycine  (cytosol)
   Genes: WP_073002525.1 or WP_073003478.1

2. Cysteine synthase  Thiosulfate (AHSERL4), EC 2.5.1.47, 2.5.1.49, 4.2.99.8
   O-Acetyl-L-serine + Reduced thioredoxin + Thiosulfate <=> Acetate + L-Cysteine + H+ + Sulfite + Oxidized thioredoxin  (cytosol)
   Genes: WP_073002658.1

3. Cysteine Desulfhydrase (CYSDS), EC 4.4.1.8
   L-Cysteine + H2O => Hydrogen sulfide + Ammonium + Pyruvate  (cytosol)
   Genes: WP_072999947.1

4. Cysteine synthase (CYSS), EC 2.5.1.65
   O-Acetyl-L-serine + Hydrogen sulfide => Acetate + L-Cysteine + H+  (cytosol)
   Genes: WP_073002658.1 or WP_073003223.1

5. Cysteine synthase (CYSS_2), EC 2.5.1.47, 2.5.1.65
   O-Acetyl-L-serine + Hydrogen sulfide => Acetate + L-Cysteine  (cytosol)
   Genes: WP_073002658.1

6. Sulfite reductase  NADPH2 (SULR), EC 1.8.1.2
   5 H+ + 3 Nicotinamide adenine dinucleotide phosphate - reduced + Sulfite => 3 H2O + Hydrogen sulfide + 3 Nicotinamide adenine dinucleotide phosphate  (cytosol)
   Genes: WP_072999246.1

7. Sulfate adenyltransferase (SADT2), EC 2.7.7.4
   ATP + GTP + H2O + Sulfate => Adenosine 5'-phosphosulfate + GDP + Phosphate + Diphosphate  (cytosol)
   Genes: WP_073002649.1

8. Adenylyl-sulfate kinase (ADSK), EC 2.7.1.25
   Adenosine 5'-phosphosulfate + ATP => ADP + H+ + 3'-Phosphoadenylyl sulfate  (cytosol)
   Genes: WP_073002099.1

9. Phosphoadenylyl-sulfate reductase (thioredoxin) (PAPSR), EC 1.8.4.8
   3'-Phosphoadenylyl sulfate + Reduced thioredoxin => 2 H+ + Adenosine 3',5'-bisphosphate + Sulfite + Oxidized thioredoxin  (cytosol)
   Genes: WP_073001812.1

10. 3',5'-bisphosphate nucleotidase (BPNT), EC 3.1.3.7
   H2O + Adenosine 3',5'-bisphosphate => AMP + Phosphate  (cytosol)
   Genes: WP_073000056.1

11. Phosphoadenylyl-sulfate reductase (glutaredoxin) (PAPSR2), EC 1.8.4.8
   Glutaredoxin (reduced) + 3'-Phosphoadenylyl sulfate => Glutaredoxin (oxidized) + 2 H+ + Adenosine 3',5'-bisphosphate + Sulfite  (cytosol)
   Genes: WP_073002707.1

12. Serine O-acetyltransferase (SERAT), EC 2.3.1.30
   Acetyl-CoA + L-Serine <=> O-Acetyl-L-serine + Coenzyme A  (cytosol)
   Genes: WP_072999156.1 or WP_073003116.1

13. O-acetyl-L-serine sulfhydrylase (SLCYSS), EC 2.5.1.47
   O-Acetyl-L-serine + Thiosulfate => Acetate + S-Sulfo-L-cysteine  (cytosol)
   Genes: WP_073002658.1

14. S-sulfo-L-cysteine sulfite lyase (SCYSSL)
   2 Reduced glutathione + S-Sulfo-L-cysteine => L-Cysteine + Oxidized glutathione + H+ + Sulfite  (cytosol)

Genes: WP_073002099.1, WP_073002658.1, WP_073002525.1, WP_073003478.1, WP_073000056.1, WP_072999947.1, WP_073003223.1, WP_073001812.1, WP_073002707.1, WP_073002649.1, WP_072999156.1, WP_073003116.1, WP_072999246.1